2742601.4 (emmamglass/ProbioticsAndWomensHealth): Nitrogen metabolism
Organism: Limosilactobacillus portuensis
4 reactions and 7 genes.
The model file names no subsystems; reactions are grouped by the subsystem or pathway that their identifiers have in BiGG, VMH, KEGG or MetaCyc, so a group may be only a fragment of its pathway.
Gene identifiers with a prefix, such as lrt:LRI_1036, appear to be sequence matches in KEGG and can belong to other species.

1. ATP:carbamate phosphotransferase, EC 2.7.2.2
   Carbamate + ATP ⇌ ADP + Carbamoylphosphate  (cytosol)
   Genes: lrt:LRI_1036 or lrt:LRI_1487 or haxi:HAALTHF_04080n or lrt:LRI_1037

2. reduced ferredoxin:dinitrogen oxidoreductase (ATP-hydrolysing), EC 1.18.6.1
   N2 + 16 H2O + 16 ATP + 8 Reducedferredoxin ⇌ H2 + 16 ADP + 16 Phosphate + 2 NH3 + 6 H+ + 8 Oxidizedferredoxin  (cytosol)
   Genes: ttm:Tthe_1866

3. ethylnitronate:oxygen 2-oxidoreductase (nitrite-forming), EC 1.13.12.16
   Ethylnitronate + O2 + H+ + FMNH2 ⇌ H2O + FMN + Acetaldehyde + Nitrite  (cytosol)
   Genes: abut:Ami103574_14870

4. ammonium-hydroxide:NADP+ oxidoreductase, EC 1.7.1.4
   Nitrite + 3 NADH + 4 H+ → NH4OH + H2O + 3 NAD  (cytosol)
   Genes: drt:Dret_1495

Genes: lrt:LRI_1036, lrt:LRI_1487, haxi:HAALTHF_04080n, lrt:LRI_1037, ttm:Tthe_1866, drt:Dret_1495, abut:Ami103574_14870